A KEGG organism pathway
Organism: Sus scrofa (pig) (Eukaryotes > Animals > Mammals > Artiodactyla)
Derived from the reference map by orthology, which does not show that the pathway is active here.

Interactions and regulation (reference wiring, genes placed by orthology)
  Triiodothyronine activates the complex of ITGB3 + ITGAV.
  The complex of ITGB3 + ITGAV indirectly activates PLCB1 group (PLCB1, PLCB2, PLCB4, PLCB3, PLCD3, PLCD1, PLCD4, PLCE1, PLCG1, PLCG2, PLCZ1) and HRAS/KRAS/NRAS.
  HRAS/KRAS/NRAS activates RAF1.
  RAF1 activates MAP2K1/MAP2K2 by phosphorylation.
  MAP2K1/MAP2K2 activates MAPK1/MAPK3 by phosphorylation.
  MAPK1/MAPK3 activates STAT1, TP53, ESR1 and THRB by phosphorylation.
  MAPK1/MAPK3 activates ATP1A4 group (ATP1A4, ATP1A3, ATP1A2, ATP1A1, ATP1B3, ATP1B2, ATP1B1, ATP1B4, FXYD2).
  PLCB1 group activates D-myo-Inositol 1,4,5-trisphosphate and Diacylglycerol.
  Diacylglycerol activates PRKCA/PRKCB/PRKCG.
  PRKCA/PRKCB/PRKCG indirectly activates MAPK1/MAPK3.
  PRKCA/PRKCB/PRKCG activates SLC9A1 by phosphorylation.
  3',5'-Cyclic AMP activates PRKACB/PRKACA.
  PRKACB/PRKACA activates MAP2K1/MAP2K2.
  The complex of NCOR1 + SIN3A + HDAC2/HDAC1/HDAC3 binds the complex of THRA/THRB + RXRA/RXRB/RXRG.
  Triiodothyronine binds THRA/THRB.
  Thyroxine activates the complex of ITGB3 + ITGAV.
  Calcium cation activates PRKCA/PRKCB/PRKCG.
  The complex of KAT2A/KAT2B + NCOA1/NCOA2/NCOA3 + EP300/CREBBP binds the complex of THRA/THRB + RXRA/RXRB/RXRG.
  The complex of MED4 group (MED4, MED12, MED12L, MED13L, MED13, MED14, MED16, MED17, MED24, MED27, MED30) + MED1 + MED4 group binds the complex of THRA/THRB + RXRA/RXRB/RXRG.
  Triiodothyronine activates the complex of ITGB3 + ITGAV.
  The complex of ITGB3 + ITGAV activates SRC.
  SRC activates PIK3CD group (PIK3CD, PIK3CA, PIK3CB, PIK3CG, PIK3R3, PIK3R1, PIK3R2, PIK3R5) by phosphorylation.
  PIK3CD group indirectly activates ATP1A4 group.
  PIK3CD group activates Phosphatidylinositol-3,4,5-trisphosphate.
  PIK3CD group activates THRA.
  PIK3CD group indirectly induces expression of RCAN2 and HIF1A.
  Phosphatidylinositol-3,4,5-trisphosphate activates AKT1/AKT2/AKT3.
  AKT1/AKT2/AKT3 activates MDM2, TBC1D4 and PFKFB2 by phosphorylation.
  AKT1/AKT2/AKT3 inhibits GSK3B, TSC2, BAD, FOXO1 and CASP9 by phosphorylation.
  TSC2 inhibits RHEB.
  RHEB activates MTOR.
  GSK3B inhibits CTNNB1 by phosphorylation.
  MDM2 inhibits TP53.
  HIF1A induces expression of SLC2A1 and PFKP/PFKL/PFKM.
  THRB induces expression of CCND1, GATA4, RCAN1, HIF1A, MYC, MYH7/100736765 [MYH6_7], ATP2A1/ATP2A3/ATP2A2, PLN, WNT4 and CTNNB1.
  Triiodothyronine binds THRB and THRA.
  THRB activates PIK3CD group.
  PDPK1 activates AKT1/AKT2/AKT3.
  THRA induces expression of MYH7/100736765 [MYH6_7], ATP2A1/ATP2A3/ATP2A2, PLN, WNT4, CTNNB1, NOTCH1 group (NOTCH1, NOTCH2, NOTCH3, NOTCH4) and BMP4.
  Thyroxine binds THRA.
  THRA activates ACTG1/ACTB.

Genes
  WNT4 (100327037): protein Wnt-4 [K00408]
  PFKP (100521394): ATP-dependent 6-phosphofructokinase, platelet type [K00850; EC 2.7.1.11]
  PFKL (100621757): ATP-dependent 6-phosphofructokinase, liver type [K00850; EC 2.7.1.11]
  PFKM (733601): ATP-dependent 6-phosphofructokinase, muscle type [K00850; EC 2.7.1.11]
  PIK3CD (100518131): phosphatidylinositol 4,5-bisphosphate 3-kinase catalytic subunit delta isoform isoform X1 [K00922; EC 2.7.1.153]
  PIK3CA (100621789): phosphatidylinositol 4,5-bisphosphate 3-kinase catalytic subunit alpha isoform [K00922; EC 2.7.1.153]
  PIK3CB (100622559): phosphatidylinositol 4,5-bisphosphate 3-kinase catalytic subunit beta isoform isoform X1 [K00922; EC 2.7.1.153]
  PIK3CG (396979): phosphatidylinositol 4,5-bisphosphate 3-kinase catalytic subunit gamma isoform [K00922; EC 2.7.1.153]
  PLCG1 (100152497): 1-phosphatidylinositol 4,5-bisphosphate phosphodiesterase gamma-1 isoform X1 [K01116; EC 3.1.4.11]
  FXYD2 (541593): sodium/potassium-transporting ATPase subunit gamma [K01538]
  ATP1A4 (100157711): sodium/potassium-transporting ATPase subunit alpha-4 [K01539; EC 7.2.2.13]
  ATP1A3 (100329126): sodium/potassium-transporting ATPase subunit alpha-3 [K01539; EC 7.2.2.13]
  ATP1A2 (396828): sodium/potassium-transporting ATPase subunit alpha-2 [K01539; EC 7.2.2.13]
  ATP1A1 (397481): sodium/potassium-transporting ATPase subunit alpha-1 precursor [K01539; EC 7.2.2.13]
  ATP1B3 (100514493): sodium/potassium-transporting ATPase subunit beta-3 isoform X1 [K01540]
  ATP1B2 (100522212): LOW QUALITY PROTEIN: sodium/potassium-transporting ATPase subunit beta-2 [K01540]
  ATP1B1 (396898): sodium/potassium-transporting ATPase subunit beta-1 [K01540]
  ATP1B4 (397245): protein ATP1B4 [K01540]
  DIO1 (414380): type I iodothyronine deiodinase [K01562; EC 1.21.99.4]
  CTNNB1 (397657): catenin beta-1 [K02105]
  BAD (100521065): LOW QUALITY PROTEIN: bcl2-associated agonist of cell death [K02158]
  NOTCH1 (110258061): neurogenic locus notch homolog protein 1 [K02599]
  PIK3R3 (100511937): phosphatidylinositol 3-kinase regulatory subunit gamma isoform X1 [K02649]
  PIK3R1 (100623707): phosphatidylinositol 3-kinase regulatory subunit alpha isoform X2 [K02649]
  PIK3R2 (100739510): phosphatidylinositol 3-kinase regulatory subunit beta [K02649]
  PIK3R5 (396851): phosphoinositide 3-kinase regulatory subunit 5 [K02649]
  PRKCA (397184): LOW QUALITY PROTEIN: protein kinase C alpha type [K02677; EC 2.7.11.13]
  HRAS (110259208): GTPase HRas isoform X1 [K02833]
  GSK3B (100126852): glycogen synthase kinase-3 beta [K03083; EC 2.7.11.26]
  PRKACB (100623628): cAMP-dependent protein kinase catalytic subunit beta isoform X1 [K04345; EC 2.7.11.11]
  PRKACA (397652): cAMP-dependent protein kinase catalytic subunit alpha isoform X1 [K04345; EC 2.7.11.11]
  RAF1 (100737448): RAF proto-oncogene serine/threonine-protein kinase isoform X1 [K04366; EC 2.7.11.1]
  MAP2K1 (100233191): dual specificity mitogen-activated protein kinase kinase 1 [K04368; EC 2.7.12.2]
  MAP2K2 (100525505): dual specificity mitogen-activated protein kinase kinase 2 [K04369; EC 2.7.12.2]
  MAPK1 (100153927): mitogen-activated protein kinase 1 [K04371; EC 2.7.11.24]
  MAPK3 (445013): mitogen-activated protein kinase 3 [K04371; EC 2.7.11.24]
  MYC (448810): myc proto-oncogene protein [K04377]
  CASP9 (100518913): caspase-9 isoform X1 [K04399; EC 3.4.22.62]
  TP53 (397276): cellular tumor antigen p53 [K04451]
  AKT1 (100126861): RAC-alpha serine/threonine-protein kinase [K04456; EC 2.7.11.1]
  AKT2 (100127478): RAC-beta serine/threonine-protein kinase [K04456; EC 2.7.11.1]
  AKT3 (100513811): RAC-gamma serine/threonine-protein kinase [K04456; EC 2.7.11.1]
  EP300 (100156226): LOW QUALITY PROTEIN: histone acetyltransferase p300 [K04498; EC 2.3.1.48]
  CREBBP (100620215): CREB-binding protein [K04498; EC 2.3.1.48]
  CCND1 (100738589): G1/S-specific cyclin-D1 [K04503]
  NCOR1 (100628075): LOW QUALITY PROTEIN: nuclear receptor corepressor 1 [K04650]
  BMP4 (100113425): bone morphogenetic protein 4 precursor [K04662]
  THRA (397387): thyroid hormone receptor alpha [K05547]
  ACTG1 (397653): actin, cytoplasmic 2 [K05692]
  ACTB (414396): actin, cytoplasmic 1 [K05692]
  SRC (100154503): proto-oncogene tyrosine-protein kinase Src isoform X3 [K05704; EC 2.7.10.2]
  SLC9A1 (397458): sodium/hydrogen exchanger 1 [K05742]
  PLN (397421): cardiac phospholamban [K05852]
  ATP2A1 (100516962): sarcoplasmic/endoplasmic reticulum calcium ATPase 1 [K05853; EC 7.2.2.10]
  ATP2A3 (396820): sarcoplasmic/endoplasmic reticulum calcium ATPase 3 isoform X1 [K05853; EC 7.2.2.10]
  ATP2A2 (396875): sarcoplasmic/endoplasmic reticulum calcium ATPase 2 [K05853; EC 7.2.2.10]
  PLCD3 (100521111): 1-phosphatidylinositol 4,5-bisphosphate phosphodiesterase delta-3 isoform X1 [K05857; EC 3.1.4.11]
  PLCD1 (100627099): 1-phosphatidylinositol 4,5-bisphosphate phosphodiesterase delta-1 [K05857; EC 3.1.4.11]
  PLCD4 (397119): 1-phosphatidylinositol 4,5-bisphosphate phosphodiesterase delta-4 [K05857; EC 3.1.4.11]
  PLCB1 (100152679): 1-phosphatidylinositol 4,5-bisphosphate phosphodiesterase beta-1 isoform X1 [K05858; EC 3.1.4.11]
  PLCB2 (100157641): 1-phosphatidylinositol 4,5-bisphosphate phosphodiesterase beta-2 isoform X1 [K05858; EC 3.1.4.11]
  PLCB4 (100516581): 1-phosphatidylinositol 4,5-bisphosphate phosphodiesterase beta-4 isoform X1 [K05858; EC 3.1.4.11]
  PLCB3 (100525148): LOW QUALITY PROTEIN: 1-phosphatidylinositol 4,5-bisphosphate phosphodiesterase beta-3 [K05858; EC 3.1.4.11]
  PLCG2 (100518663): 1-phosphatidylinositol 4,5-bisphosphate phosphodiesterase gamma-2 isoform X1 [K05859; EC 3.1.4.11]
  PLCE1 (100157745): 1-phosphatidylinositol 4,5-bisphosphate phosphodiesterase epsilon-1 isoform X1 [K05860; EC 3.1.4.11]
  PLCZ1 (397632): 1-phosphatidylinositol 4,5-bisphosphate phosphodiesterase zeta-1 [K05861; EC 3.1.4.11]
  KAT2A (100524215): histone acetyltransferase KAT2A isoform X4 [K06062; EC 2.3.1.48]
  KAT2B (100626923): LOW QUALITY PROTEIN: histone acetyltransferase KAT2B [K06062; EC 2.3.1.48]
  HDAC2 (100156170): histone deacetylase 2 [K06067; EC 3.5.1.98]
  HDAC1 (100622482): histone deacetylase 1 [K06067; EC 3.5.1.98]
  PDPK1 (100192445): 3-phosphoinositide-dependent protein kinase 1 [K06276; EC 2.7.11.1]
  ITGAV (397285): integrin alpha-V precursor [K06487]
  ITGB3 (397063): integrin beta-3 precursor [K06493]
  MDM2 (100125959): E3 ubiquitin-protein ligase Mdm2 [K06643; EC 2.3.2.27]
  FOXO1 (397077): forkhead box protein O1 [K07201]
  MTOR (100127359): serine/threonine-protein kinase mTOR [K07203; EC 2.7.11.1]
  TSC2 (100505408): tuberin isoform X2 [K07207]
  RHEB (100516050): GTP-binding protein Rheb [K07208]
  SLC2A1 (102164419): solute carrier family 2, facilitated glucose transporter member 1 [K07299]
  SLC2A1 (397404): solute carrier family 2 (facilitated glucose transporter), member 1 [K07299]
  DIO3 (414378): thyroxine 5-deiodinase [K07754; EC 1.21.99.3]
  KRAS (100518251): GTPase KRas isoform X2 [K07827]
  NRAS (100739349): GTPase NRas precursor [K07828]
  SLC16A10 (100513770): monocarboxylate transporter 10 isoform X1 [K08187]
  SLC16A2 (100513513): monocarboxylate transporter 8 isoform X1 [K08231]
  HIF1A (396696): hypoxia-inducible factor 1-alpha [K08268]
  THRB (396776): thyroid hormone receptor beta isoform X4 [K08362]
  RXRA (397306): retinoic acid receptor RXR-alpha isoform X1 [K08524]
  RXRB (100156801): retinoic acid receptor RXR-beta [K08525]
  RXRG (445465): retinoic acid receptor RXR-gamma [K08526]
  ESR1 (397435): estrogen receptor [K08550]
  SLCO1C1 (100522616): solute carrier organic anion transporter family member 1C1 isoform X1 [K08747]
  NCOA1 (574068): nuclear receptor coactivator 1 [K09101; EC 2.3.1.48]
  GATA4 (397555): transcription factor GATA-4 [K09183]
  STAT1 (396655): signal transducer and activator of transcription 1 [K11220]
  NCOA2 (100135658): nuclear receptor coactivator 2 [K11255]
  NCOA3 (100135659): nuclear receptor coactivator 3 [K11256; EC 2.3.1.48]
  HDAC3 (100511372): histone deacetylase 3 [K11404; EC 3.5.1.98]
  SIN3A (100621221): paired amphipathic helix protein Sin3a [K11644]
  MED17 (100516331): mediator of RNA polymerase II transcription subunit 17 [K15133]
  MED30 (100519234): mediator of RNA polymerase II transcription subunit 30 isoform X1 [K15143]
  MED1 (100513621): mediator of RNA polymerase II transcription subunit 1 isoform X2 [K15144]
  MED4 (100520327): mediator of RNA polymerase II transcription subunit 4 [K15146]
  MED14 (100515423): mediator of RNA polymerase II transcription subunit 14 isoform X1 [K15156]
  MED16 (100521655): mediator of RNA polymerase II transcription subunit 16 isoform X1 [K15159]
  MED12 (100157450): mediator of RNA polymerase II transcription subunit 12 [K15162]
  MED12L (100524586): mediator of RNA polymerase II transcription subunit 12-like protein isoform X1 [K15162]
  MED13L (100151978): mediator of RNA polymerase II transcription subunit 13-like isoform X1 [K15164]
  MED13 (100628203): mediator of RNA polymerase II transcription subunit 13 [K15164]
  MED24 (100511100): LOW QUALITY PROTEIN: mediator of RNA polymerase II transcription subunit 24 [K15167]
  MED27 (414430): mediator of RNA polymerase II transcription subunit 27 [K15170]
  100736765: myosin-6 isoform X1 [K17751]
  MYH7 (396860): myosin-7 [K17751]
  RCAN1 (100511902): calcipressin-1 [K17901]
  TBC1D4 (100523015): TBC1 domain family member 4 isoform X1 [K17902]
  RCAN2 (100738282): calcipressin-2 [K17903]
  DIO2 (414379): type II iodothyronine deiodinase [K17904; EC 1.21.99.4]
  PFKFB2 (100523270): 6-phosphofructo-2-kinase\/fructose-2, 6-bisphosphatase 2 isoform X1 [K19029; EC 2.7.1.105, 3.1.3.46]
  PRKCB (100522792): protein kinase C beta type isoform X1 [K19662; EC 2.7.11.13]
  PRKCG (100518074): protein kinase C gamma type isoform X3 [K19663; EC 2.7.11.13]
  NOTCH2 (100153369): neurogenic locus notch homolog protein 2 isoform X1 [K20994]
  NOTCH3 (102158881): neurogenic locus notch homolog protein 3 [K20995]
  NOTCH4 (100144522): neurogenic locus notch homolog protein 4 precursor [K20996]

Name of this pathway: Thyroid hormone signaling pathway - Sus scrofa (pig)
KEGG pathway ssc04919
Class: Organismal Systems > Endocrine system

The thyroid hormones (THs) are important regulators of growth, development and metabolism. The action of TH is mainly mediated by T3 (3,5,3'-triiodo-L-thyronine). Thyroid hormones, L-thyroxine (T4) and T3 enter the cell through transporter proteins. Although the major form of TH in the blood is T4, it is converted to the more active hormone T3 within cells. T3 binds to nuclear thyroid hormone receptors (TRs), which functions as a ligand-dependent transcription factor and controls the expression of target genes (genomic action). Nongenomic mechanisms of action is initiated at the integrin receptor. The plasma membrane alpha(v)beta(3)-integrin has distinct binding sites for T3 and T4. One binding site binds only T3 and activates the phosphatidylinositol 3-kinase (PI3K) pathway. The other binding site binds both T3 and T4 and activates the ERK1/2 MAP kinase pathway.
